L-proline degradation into L-glutamate in Rhizobium oryziradicis

Class: Amino-acid degradation. Proteins placed by automatic annotation (unreviewed entries).

Sub-pathway: L-glutamate from L-proline
Step 2 of 2: L-glutamate gamma-semialdehyde dehydrogenase (EC 1.2.1.88); proline dehydrogenase (EC 1.5.5.2). Genes: putA (BJF95_00540, A0A1Q8ZL76)
  L-glutamate 5-semialdehyde + NAD(+) + H2O = L-glutamate + NADH + 2 H(+) [RHEA:30235]
  L-proline + a quinone = (S)-1-pyrroline-5-carboxylate + a quinol + H(+) [RHEA:23784]
